Ascorbate and aldarate metabolism - Pseudoxanthomonas daejeonensis
KEGG pathway pdd00053
Organism: Pseudoxanthomonas daejeonensis (Prokaryotes > Bacteria > other Gammaproteobacteria > Pseudoxanthomonas)
The steps and any description are KEGG's general ones. This genome's genes are matched to them by orthology.
Only part of this genome's gene assignments is listed here.
Class: Metabolism > Carbohydrate metabolism

[UDP-GlcA/GalA biosynthesis, UDP-Glc => UDP-GlcA => UDP-GalA (module M00999, complete in this genome)]
1. UDP-glucose => UDP-glucuronate. UDP-glucose + H2O + 2 NAD+ <=> UDP-glucuronate + 2 NADH + 2 H+ (R00286, EC 1.1.1.22). Catalysed by UDPglucose 6-dehydrogenase: MNQ95_13125.
2. UDP-glucuronate <=> UDP-D-galacturonate (R01385, EC 5.1.3.6). Catalysed by UDP-glucuronate 4-epimerase: MNQ95_07580.

[Further reactions]
  beta-D-Glucuronoside => D-Glucuronate. H2O + beta-D-Glucuronoside <=> D-Glucuronate + Alcohol (R01478, EC 3.2.1.31). Catalysed by beta-glucuronidase: MNQ95_04985.
  L-Gulonate <=> L-Gulono-1,4-lactone. L-Gulono-1,4-lactone + H2O <=> L-Gulonate (R02933, EC 3.1.1.17). Catalysed by gluconolactonase: MNQ95_07255.
  2-Dehydro-3-deoxy-D-xylonate <=> 2,5-Dioxopentanoate. 2-Dehydro-3-deoxy-D-xylonate <=> 2,5-Dioxopentanoate + H2O (R09186, EC 4.2.1.141). Catalysed by 2-dehydro-3-deoxy-D-arabinonate dehydratase: MNQ95_04575.
  L-Arabinono-1,4-lactone <=> L-Arabinonate. L-Arabinono-1,4-lactone + H2O <=> L-Arabinonate (R02526, EC 3.1.1.15). Catalysed by L-arabinonolactonase: MNQ95_11905.
  L-Arabinonate <=> 2-Dehydro-3-deoxy-L-arabinonate. L-Arabinonate <=> 2-Dehydro-3-deoxy-L-arabinonate + H2O (R02522, EC 4.2.1.25). Catalysed by L-arabonate dehydrase: MNQ95_11205.

[Modules complete in this genome]
  UDP-GlcA/GalA biosynthesis, UDP-Glc => UDP-GlcA => UDP-GalA (M00999)
